Organism: Capsella rubella
Source: PlantRegMap
Method: promoter motif matches that lie in conserved elements or pass the FunTFBS conservation filter

Targets with a functional binding site (FunTFBS) (19):
Carubv10000539m.g, Carubv10001901m.g, Carubv10004384m.g, Carubv10005155m.g, Carubv10005719m.g, Carubv10005771m.g, Carubv10007085m.g, Carubv10007506m.g, Carubv10008367m.g, Carubv10008536m.g, Carubv10011506m.g, Carubv10012424m.g, Carubv10015417m.g, Carubv10017894m.g, Carubv10018351m.g, Carubv10019078m.g, Carubv10019701m.g, Carubv10022570m.g, Carubv10024910m.g

Targets with a motif in a conserved element (62):
Carubv10013929m.g Carubv10021588m.g Carubv10020211m.g Carubv10023640m.g Carubv10015565m.g Carubv10021157m.g Carubv10005753m.g Carubv10026127m.g Carubv10007287m.g Carubv10017642m.g Carubv10023025m.g Carubv10023459m.g Carubv10021862m.g Carubv10009043m.g Carubv10007229m.g Carubv10022601m.g Carubv10001967m.g Carubv10026597m.g Carubv10001220m.g Carubv10008471m.g Carubv10028245m.g Carubv10001609m.g Carubv10023266m.g Carubv10005816m.g Carubv10025903m.g
Carubv10012984m.g Carubv10027967m.g Carubv10022916m.g Carubv10003659m.g Carubv10011460m.g Carubv10024131m.g Carubv10004000m.g Carubv10009007m.g Carubv10013994m.g Carubv10007468m.g Carubv10020479m.g Carubv10004528m.g Carubv10016675m.g Carubv10011441m.g Carubv10028208m.g Carubv10017432m.g Carubv10016338m.g Carubv10005339m.g Carubv10008257m.g Carubv10001147m.g Carubv10013540m.g Carubv10020982m.g Carubv10009552m.g Carubv10009523m.g Carubv10024874m.g
Carubv10025866m.g Carubv10003925m.g Carubv10010139m.g Carubv10016444m.g Carubv10001448m.g Carubv10017938m.g Carubv10026011m.g Carubv10012936m.g Carubv10022584m.g Carubv10009419m.g Carubv10023996m.g Carubv10019456m.g

Regulon: Carubv10019599m.g targets
